A KEGG organism pathway
Organism: Colius striatus (speckled mousebird) (Eukaryotes > Animals > Birds > other Telluraves)
Projected from a reference pathway through KEGG orthologs, so not all of it need apply to this organism.

Reaction sequence 1 (genes listed for only part of it)
Step 1: Keratan sulfate => (Gal)2 (GlcNAc)2 (S)3. Reaction R07805. No gene is listed for this step.
Step 2: (Gal)2 (GlcNAc)2 (S)3 => (Gal)2 (GlcNAc)2 (S)2. G01945 + H2O <=> G01977 + Sulfate (R07806, EC 3.1.6.4). Catalysed by N-acetylgalactosamine-6-sulfatase: GALNS (104557832).
Step 3: (Gal)2 (GlcNAc)2 (S)2 => (Gal)1 (GlcNAc)2 (S)2. G01977 + H2O <=> G13073 + D-Galactose (R07807, EC 3.2.1.23). Catalysed by beta-galactosidase: GLB1 (104563816).
Step 4: (Gal)1 (GlcNAc)2 (S)2 => (Gal)1 (GlcNAc)2 (S)1. G13073 + H2O <=> G13074 + Sulfate (R07808, EC 3.1.6.14). Catalysed by N-acetylglucosamine-6-sulfatase: GNS (104555451).
Step 5: (Gal)1 (GlcNAc)2 (S)1 => (Gal)1 (GlcNAc)1 (S)1. G13074 + H2O <=> G01391 + N-Acetyl-D-glucosamine (R07809, EC 3.2.1.52). Catalysed by hexosaminidase: HEXA (104561264), HEXB (104563907).
* Alternative to steps 4-5: (Gal)1 (GlcNAc)2 (S)2 => (Gal)1 (GlcNAc)1 (S)1. G13073 + H2O <=> G01391 + N-Acetyl-D-glucosamine 6-sulfate (R07810, EC 3.2.1.52). Catalysed by hexosaminidase: HEXA, HEXB.

Reaction sequence 2 (genes listed for only part of it)
Step 1: Heparan sulfate <=> (GlcA)2 (GlcN)1 (GlcNAc)1 (LIdoA)1 (S)4. Heparan sulfate + H2O <=> Heparan sulfate + G13034 (R07811, EC 3.2.1.-). Catalysed by heparanase 2: HPSE2 (104555242).
Step 2: (GlcA)2 (GlcN)1 (GlcNAc)1 (LIdoA)1 (S)4 => (GlcA)2 (GlcN)1 (GlcNAc)1 (LIdoA)1 (S)3. G13034 + H2O <=> G13035 + Sulfate (R07812, EC 3.1.6.13). Catalysed by iduronate 2-sulfatase: IDS (104549387).
Step 3: (GlcA)2 (GlcN)1 (GlcNAc)1 (LIdoA)1 (S)3 => (GlcA)2 (GlcN)1 (GlcNAc)1 (S)3. G13035 + H2O <=> G13036 + L-Iduronic acid (R07813, EC 3.2.1.76). Catalysed by L-iduronidase: IDUA (104562518).
Step 4: (GlcA)2 (GlcN)1 (GlcNAc)1 (S)3 => (GlcA)2 (GlcN)1 (GlcNAc)1 (S)2. Reaction R07814. No gene is listed for this step.
Step 5: (GlcA)2 (GlcN)1 (GlcNAc)1 (S)2 => (GlcA)2 (GlcNAc)2 (S)2. Acetyl-CoA + G13037 <=> CoA + G13038 (R07815, EC 2.3.1.78). Catalysed by heparan-alpha-glucosaminide N-acetyltransferase: HGSNAT (104556678).
Step 6: (GlcA)2 (GlcNAc)2 (S)2 => (GlcA)2 (GlcNAc)1 (S)2. Reaction R07816. No gene is listed for this step.
Step 7: (GlcA)2 (GlcNAc)1 (S)2 => (GlcA)2 (GlcNAc)1 (S)1. Reaction R07817. No gene is listed for this step.
Step 8: (GlcA)2 (GlcNAc)1 (S)1 => (GlcA)1 (GlcNAc)1 (S)1. Reaction R07818. No gene is listed for this step.
Step 9: (GlcA)1 (GlcNAc)1 (S)1 => (GlcA)1 (GlcNAc)1. G09660 + H2O <=> G02632 + Sulfate (R07819, EC 3.1.6.14). Catalysed by N-acetylglucosamine-6-sulfatase: GNS.

Reaction sequence 3 (genes listed for only part of it)
Step 1: Dermatan sulfate => (GalNAc)2 (GlcA)1 (LIdoA)1 (S)3. Reaction R07820. No gene is listed for this step.
Step 2: (GalNAc)2 (GlcA)1 (LIdoA)1 (S)3 => (GalNAc)2 (GlcA)1 (LIdoA)1 (S)2. G13041 + H2O <=> G13042 + Sulfate (R07821, EC 3.1.6.13). Catalysed by iduronate 2-sulfatase: IDS.
Step 3: (GalNAc)2 (GlcA)1 (LIdoA)1 (S)2 => (GalNAc)2 (GlcA)1 (S)2. G13042 + H2O <=> G12336 + L-Iduronic acid (R07822, EC 3.2.1.76). Catalysed by L-iduronidase: IDUA.
Step 4: (GalNAc)2 (GlcA)1 (S)2 => (GalNAc)2 (GlcA)1 (S)1. G12336 + H2O <=> G13043 + Sulfate (R07823, EC 3.1.6.12). Catalysed by arylsulfatase B: ARSB (104559974).
Step 5: (GalNAc)2 (GlcA)1 (S)1 => DWA-2. G13043 + H2O <=> DWA-2 + N-Acetylgalactosamine (R07824, EC 3.2.1.35). Catalysed by hyaluronoglucosaminidase: SPAM1 (104551942), HYAL2 (104557902), HYAL1 (104561388), 104562961.

Further reactions
* (GalNAc)2 (GlcA)1 (S)2 => DWA-2. G12336 + H2O <=> DWA-2 + N-Acetylgalactosamine 4-sulfate (R07825, EC 3.2.1.35). Catalysed by hyaluronoglucosaminidase: SPAM1, HYAL2, HYAL1, 104562961.
* Hyaluronic acid => (GlcA)2 (GlcNAc)2. Hyaluronic acid + H2O <=> Hyaluronic acid + G00526 (R10905, EC 3.2.1.35). Catalysed by hyaluronoglucosaminidase: SPAM1, HYAL2, HYAL1, 104562961.

This pathway is Glycosaminoglycan degradation - Colius striatus (speckled mousebird).
KEGG pathway csti00531
Class: Metabolism > Glycan biosynthesis and metabolism

Modules complete in this genome
* Keratan sulfate degradation (M00079)
